Pathway: Lysine degradation - Sediminicurvatus halobius
KEGG pathway shai00310
Organism: Sediminicurvatus halobius (Prokaryotes > Bacteria > other Gammaproteobacteria > Sediminicurvatus)
The steps and any description are KEGG's general ones. This genome's genes are matched to them by orthology.
Class: Metabolism > Amino acid metabolism

## Lysine degradation, bacteria, L-lysine => glutarate => succinate/acetyl-CoA (module M00957, partly present)
1) L-Lysine => 5-Aminopentanamide. Reaction R00449. No gene is listed for this step.
2) 5-Aminopentanamide => 5-Aminopentanoate. Reaction R02273. No gene is listed for this step.
3) 5-Aminopentanoate <=> 5-Oxopentanoate. 5-Aminopentanoate + 2-Oxoglutarate <=> 5-Oxopentanoate + L-Glutamate (R02274, EC 2.6.1.48). Catalysed by 4-aminobutyrate aminotransferase / (S)-3-amino-2-methylpropionate transaminase / 5-aminovalerate transaminase: gabT (LMH63_05220).
4) 5-Oxopentanoate <=> Glutarate. 5-Oxopentanoate + NAD+ + H2O <=> Glutarate + NADH + H+ (R02401, EC 1.2.1.20). Catalysed by succinate-semialdehyde dehydrogenase / glutarate-semialdehyde dehydrogenase: LMH63_14575.
5) Glutarate + 2-Oxoglutarate => (S)-2-Hydroxyglutarate + Succinate. Reaction R12216. No gene is listed for this step.
6) (S)-2-Hydroxyglutarate => 2-Oxoglutarate. Reaction R12217. No gene is listed for this step.
7) From the product of step 4: Glutarate => Glutaryl-CoA. Glutarate + Succinyl-CoA <=> Glutaryl-CoA + Succinate (R13035, EC 2.8.3.-). Catalysed by glutaryl-CoA transferase: LMH63_02915.
8) Glutaryl-CoA => Crotonoyl-CoA. Glutaryl-CoA + Electron-transferring flavoprotein <=> Crotonoyl-CoA + Reduced electron-transferring flavoprotein + CO2 (R02488, EC 1.3.8.6). Catalysed by glutaryl-CoA dehydrogenase: LMH63_02920.
9) Crotonoyl-CoA => (S)-3-Hydroxybutanoyl-CoA. (S)-3-Hydroxybutanoyl-CoA <=> Crotonoyl-CoA + H2O (R03026, EC 4.2.1.17). Catalysed by 3-hydroxyacyl-CoA dehydrogenase / enoyl-CoA hydratase / 3-hydroxybutyryl-CoA epimerase: fadJ (LMH63_03265).
10) (S)-3-Hydroxybutanoyl-CoA <=> Acetoacetyl-CoA. (S)-3-Hydroxybutanoyl-CoA + NAD+ <=> Acetoacetyl-CoA + NADH + H+ (R01975, EC 1.1.1.35). Catalysed by 3-hydroxyacyl-CoA dehydrogenase / enoyl-CoA hydratase / 3-hydroxybutyryl-CoA epimerase: fadJ.
11) Acetoacetyl-CoA => Acetyl-CoA. 2 Acetyl-CoA <=> CoA + Acetoacetyl-CoA (R00238, EC 2.3.1.9). Catalysed by acetyl-CoA C-acetyltransferase: LMH63_03120, bktB (LMH63_16770), LMH63_17825, LMH63_19140.

## Further reactions
- L-Lysine <=> D-Lysine (R00460, EC 5.1.1.10). Catalysed by amino-acid racemase: LMH63_00750.
- [Dihydrolipoyllysine-residue succinyltransferase] S-glutaryldihydrolipoyllysine => Glutaryl-CoA. Glutaryl-CoA + Enzyme N6-(dihydrolipoyl)lysine <=> CoA + [Dihydrolipoyllysine-residue succinyltransferase] S-glutaryldihydrolipoyllysine (R02571, EC 2.3.1.61). Catalysed by 2-oxoglutarate dehydrogenase E2 component (dihydrolipoamide succinyltransferase): odhB (LMH63_00530).
- Enzyme N6-(dihydrolipoyl)lysine => Enzyme N6-(lipoyl)lysine. Enzyme N6-(dihydrolipoyl)lysine + NAD+ <=> Enzyme N6-(lipoyl)lysine + NADH + H+ (R07618, EC 1.8.1.4). Catalysed by dihydrolipoyl dehydrogenase: lpdA (LMH63_00275), lpdA (LMH63_00535), LMH63_05915.
- D-Lysine <=> 6-Amino-2-oxohexanoate. D-Lysine + 2-Oxo acid <=> 6-Amino-2-oxohexanoate + D-Amino acid (R02851, EC 2.6.1.21). Catalysed by D-alanine transaminase: LMH63_10015.
- 4-Trimethylammoniobutanal => 4-Trimethylammoniobutanoate. 4-Trimethylammoniobutanal + NAD+ + H2O <=> 4-Trimethylammoniobutanoate + NADH + H+ (R03283, EC 1.2.1.3). Catalysed by aldehyde dehydrogenase (NAD+): LMH63_17405.
